UMP biosynthesis via de novo pathway in Rubneribacter badeniensis

Class: Pyrimidine metabolism. Proteins placed by automatic annotation (unreviewed entries).

Sub-pathway: (S)-dihydroorotate from bicarbonate
Step 1 of 3: carbamoyl-phosphate synthase (glutamine-hydrolyzing) (EC 6.3.5.5); carbamoyl-phosphate synthase (ammonia) (EC 6.3.4.16). Genes: carB (C2L80_10635, A0A2K2U352)
  hydrogencarbonate + L-glutamine + 2 ATP + H2O = carbamoyl phosphate + L-glutamate + 2 ADP + phosphate + 2 H(+) [RHEA:18633]
  hydrogencarbonate + NH4(+) + 2 ATP = carbamoyl phosphate + 2 ADP + phosphate + 2 H(+) [RHEA:18029]
Step 2 of 3: aspartate carbamoyltransferase (EC 2.1.3.2). Genes: pyrB (C2L80_09445, A0A2K2U3L9)
  carbamoyl phosphate + L-aspartate = N-carbamoyl-L-aspartate + phosphate + H(+) [RHEA:20013]
Step 3 of 3: dihydroorotase (EC 3.5.2.3). Genes: pyrC (C2L80_09450, A0A2K2U3Z0)
  (S)-dihydroorotate + H2O = N-carbamoyl-L-aspartate + H(+) [RHEA:24296]

Sub-pathway: UMP from orotate
Step 1 of 2: orotate phosphoribosyltransferase (EC 2.4.2.10). Genes: pyrE (C2L80_03890, A0A2K2U6U3)
  orotidine 5'-phosphate + diphosphate = orotate + 5-phospho-alpha-D-ribose 1-diphosphate [RHEA:10380]
Step 2 of 2: orotidine-5'-phosphate decarboxylase (EC 4.1.1.23). Genes: pyrF (C2L80_10655, A0A2K2U2X3)
  orotidine 5'-phosphate + H(+) = UMP + CO2 [RHEA:11596]

Not placed at a step:
Member. Genes: pyrD (C2L80_10650, A0A2K2U2Y2)
  (S)-dihydroorotate + A = orotate + AH2 [RHEA:18073]
